Organism: Clostridium cellulosi, genome GCA_000953215.1 (Clostridia); 3 of 13 orthologous groups of one pathway present.

- CoaBC, Phosphopantothenoylcysteine synthetase (COG0452; EC 4.1.1.36;EC 6.3.2.5): CCDG5_1088 (CDZ24205.1, 181 aa), CCDG5_1089 (CDZ24206.1, 260 aa)
- CoaD, Phosphopantetheine adenylyltransferase (COG0669; EC 2.7.7.3): CCDG5_1324 (CDZ24438.1, 161 aa)
- CoaE, Dephospho-CoA kinase (COG0237; EC 2.7.1.24): CCDG5_0442 (CDZ23580.1, 201 aa)
Not found in this genome: PanB (COG0413), PanE (COG1893), PanD (COG0853), GadA (COG0076), PanC (COG0414), aPPS (COG1701), CoaA (COG1072), PanK (COG5146), PoK (COG1829), CAB4 (COG1019)

Pathway or system: Pantothenate/CoA biosynthesis.
